# Protein biosynthesis > organelle machinery > translation initiation > initiation factor (IF-1)

Organism: Selaginella moellendorffii
Source: MapMan bin assignment (PLAZA 5.0)

Genes assigned to this bin (1):
- SMO358G0035

Identifier: 17.7.3.2
Parent bin: Protein biosynthesis > organelle machinery > translation initiation
